172045.13 (emmamglass/ProbioticsAndWomensHealth): alpha-Linolenic acid metabolism
Organism: Elizabethkingia miricola
3 reactions and 2 genes.
The model file names no subsystems; reactions are grouped by the subsystem or pathway that their identifiers have in BiGG, VMH, KEGG or MetaCyc, so a group may be only a fragment of its pathway.
Gene identifiers with a prefix, such as elz:FCS00_13940, appear to be sequence matches in KEGG and can belong to other species.

- (+)-7-Isojasmonic acid CoA + Acetyl-CoA <=> 3-Oxo-OPC4-CoA + CoA in the cytosol. rxn07689 (EC 2.3.1.16), encoded by elz:FCS00_13940 or eao:BD94_2230.
- OPC6-CoA + Acetyl-CoA <=> 3-Oxo-OPC8-CoA + CoA in the cytosol. rxn07681 (EC 2.3.1.16), encoded by elz:FCS00_13940 or eao:BD94_2230.
- OPC4-CoA + Acetyl-CoA <=> 3-Oxo-OPC6-CoA + CoA in the cytosol. rxn07685 (EC 2.3.1.16), encoded by elz:FCS00_13940 or eao:BD94_2230.

Genes: elz:FCS00_13940, eao:BD94_2230